Organism: Cyanidioschyzon merolae
Source: MapMan bin assignment (Mercator4 X4, Ensembl Plants 39)

Large subunit (1):
- CYME_CMA016C (similar to transcription factor IIA large subunit)

Small subunit (1):
CYME_CMR478C

MapMan bin: RNA biosynthesis > RNA polymerase II-dependent transcription > pre-initiation complex > TFIIa basal transcription factor complex
Identifier: 15.3.2.1
Parent bin: RNA biosynthesis > RNA polymerase II-dependent transcription > pre-initiation complex
Child terms with annotated genes: RNA biosynthesis > RNA polymerase II-dependent transcription > pre-initiation complex > TFIIa basal transcription factor complex > large subunit (1); RNA biosynthesis > RNA polymerase II-dependent transcription > pre-initiation complex > TFIIa basal transcription factor complex > small subunit (1)
